RNA processing > mRNA silencing > miRNA pathway
Sorghum bicolor, MapMan bin assignment (PLAZA 5.0)

Identifier: 16.9.2
Parent bin: RNA processing > mRNA silencing
Child terms with annotated genes: RNA processing > mRNA silencing > miRNA pathway > DCL1-HYL1 miRNA biogenesis complex (7); RNA processing > mRNA silencing > miRNA pathway > pri-miRNA-DCL1 association factor (DAWDLE) (1); RNA processing > mRNA silencing > miRNA pathway > pri-miRNA recruitment factor (STV1) (2); RNA processing > mRNA silencing > miRNA pathway > HYL1-interacting scaffold factor (CARP9) (1); RNA processing > mRNA silencing > miRNA pathway > miRNA nuclear export factor (HASTY) (1); RNA processing > mRNA silencing > miRNA pathway > miRNA nuclease (SDN1) (1); RNA processing > mRNA silencing > miRNA pathway > miRNA recruiting factor (AGO1/AGO10) (5); RNA processing > mRNA silencing > miRNA pathway > AGO1-regulatory protein (SQN) (2); RNA processing > mRNA silencing > miRNA pathway > miRNA uridylation and cytidylation (5)

RNA processing > mRNA silencing > miRNA pathway > DCL1-HYL1 miRNA biogenesis complex (7):
LOC8078300 Sobic.005G008600 LOC8055517 LOC8077972 LOC8074632 LOC8062421 LOC8065556

RNA processing > mRNA silencing > miRNA pathway > pri-miRNA-DCL1 association factor (DAWDLE) (1):
LOC8083760

RNA processing > mRNA silencing > miRNA pathway > pri-miRNA recruitment factor (STV1) (2):
LOC8064156, LOC110434501

RNA processing > mRNA silencing > miRNA pathway > HYL1-interacting scaffold factor (CARP9) (1):
Sobic.001G477800

RNA processing > mRNA silencing > miRNA pathway > miRNA nuclear export factor (HASTY) (1):
- LOC8086353 (protein HASTY 1)

RNA processing > mRNA silencing > miRNA pathway > miRNA nuclease (SDN1) (1):
- LOC8068490 (small RNA degrading nuclease 1)

RNA processing > mRNA silencing > miRNA pathway > miRNA recruiting factor (AGO1/AGO10) (5):
LOC8065288, LOC8056608, LOC8069236, LOC8082240, LOC8066449

RNA processing > mRNA silencing > miRNA pathway > AGO1-regulatory protein (SQN) (2):
- LOC8070780 (peptidyl-prolyl cis-trans isomerase CYP40)
- LOC8078906 (peptidyl-prolyl cis-trans isomerase CYP40)

RNA processing > mRNA silencing > miRNA pathway > miRNA uridylation and cytidylation (5):
- LOC8058898 (protein HESO1)
- LOC8068263 (UTP:RNA uridylyltransferase 1)
- LOC8069576 (UTP:RNA uridylyltransferase 1)
- LOC8059652 (UTP:RNA uridylyltransferase 1)
- LOC110433938 (protein HESO1-like)
